Gut microbiome atlas model msp_0204: Cysteine and methionine metabolism
Organism: Clostridia bacterium UC5.1-1D10 / [Clostridium] sp. CAG:505 / Firmicutes bacterium CAG:466 (metagenomic species pangenome msp_0204)
32 reactions.
The model file names no subsystems; reactions are grouped by the subsystem or pathway that their identifiers have in BiGG, VMH, KEGG or MetaCyc, so a group may be only a fragment of its pathway.

reaction | equation | compartment | EC | gene rule | PMID
serine O-acetyltransferase | Acetyl-CoA + L-Serine => CoA + O-Acetyl-L-serine | cytosol | 2.3.1.30 | - | -
O3-Acetyl-L-serine acetate-lyase (adding hydrogen sulfide) | H2S + O-Acetyl-L-serine => Acetate + H+ + L-Cysteine | cytosol | 2.5.1.47, 2.5.1.65, 4.2.99.8 | - | -
O-Acetyl-L-homoserine succinate-lyase (adding cysteine) | L-Cysteine + O-Acetyl-L-homoserine <=> Acetate + Cystathionine | cytosol | 2.5.1.49, 4.2.99.9 | - | -
L-Cysteine L-homocysteine-lyase (deaminating) | H2O + L-Cysteine => NH3 + Pyruvate + H2S | cytosol | 4.1.99.1, 4.4.1.1, 4.4.1.8 | - | -
L-Cystine Lysteine-lyase (deaminating) | H2O + L-Cystine <=> NH3 + Pyruvate + Thiocysteine | cytosol | 4.4.1.1, 4.4.1.8 | - | -
O-Acetyl-L-homoserine acetate-lyase (adding methanethiol) | H2S + O-Acetyl-L-homoserine => Acetate + H+ + Homocysteine | cytosol | 2.5.1.49, 4.2.99.8, 4.2.99.10 | - | -
S-Adenosyl-L-methionine:L-homocysteine S-methyltransferase | S-Adenosyl-L-methionine + Homocysteine => S-Adenosyl-homocysteine + L-Methionine + H+ | cytosol | 2.1.1.10 | - | -
S-Adenosyl-L-homocysteine homocysteinylribohydrolase | H2O + S-Adenosyl-homocysteine <=> Adenine + S-Ribosylhomocysteine | cytosol | 3.2.2.9 | - | -
Methylthioadenosine methylthioribohydrolase | H2O + 5-Methylthioadenosine <=> Adenine + 5-Methylthio-D-ribose | cytosol | 3.2.2.16, 3.2.2.9 | - | -
5'-Methylthioadenosine:orthophosphate | Phosphate + H+ + 5-Methylthioadenosine <=> Adenine + methylthioribose-1-phosphate | cytosol | 2.4.2.28 | - | -
5-Methylthio-5-deoxy-D-ribose-1-phosphate ketol-isomerase | methylthioribose-1-phosphate <=> methylthioribulose-1-phosphate | cytosol | 5.3.1.23 | - | -
S-Methyl-5-thio-D-ribulose-1-phosphate hydro-lyase | methylthioribulose-1-phosphate => H2O + 2,3-diketo5-methylthio-1-phosphopentane | cytosol | 4.2.1.109 | - | -
2,3-diketo-5-methylthiopentyl-1-phosphate enolase | 2,3-diketo5-methylthio-1-phosphopentane <=> H+ + 2-Hydroxy-3-keto-5-methylthiopentenyl-1-phosphate | cytosol | 3.1.3.77 | - | -
2-hydroxy-3-keto-5-methylthiopentenyl-1-phosphate phophatase | H2O + 2-Hydroxy-3-keto-5-methylthiopentenyl-1-phosphate => Phosphate + H+ + 1,2-dihydroxy-3-keto-5-methylthiopentene | cytosol | 3.1.3.77 | - | -
1,2-dihydroxy-5-(methylthio)pent-1-en-3-one:oxygen oxidoreductase | O2 + 1,2-dihydroxy-3-keto-5-methylthiopentene => Formate + H+ + 4-methylthio 2-oxobutyrate | cytosol | 1.13.11.54 | - | -
2-keto-4-methylthiobutyrate transamination | L-Glutamate + 4-methylthio 2-oxobutyrate <=> 2-Oxoglutarate + L-Methionine | cytosol | 2.6.1.5, 2.6.1.57 | - | -
L-Cysteine:2-oxoglutarate aminotransferase | 2-Oxoglutarate + L-Cysteine <=> L-Glutamate + Mercaptopyruvate | cytosol | 2.6.1.3, 2.6.1.1 | - | -
L-Cysteate:2-oxoglutarate aminotransferase | 2-Oxoglutarate + L-Cysteate <=> L-Glutamate + 3-Sulfopyruvate | cytosol | 2.6.1.1 | - | -
3-Sulfino-L-alanine:2-oxoglutarate aminotransferase | L-Glutamate + 3-Sulfinopyruvate => 2-Oxoglutarate + 3-Sulfinoalanine | cytosol | 2.6.1.1 | - | -
3-Mercaptolactate:NAD+ oxidoreductase | NADH + H+ + Mercaptopyruvate => NAD + 3-Mercaptolactate | cytosol | 1.1.1.27 | - | -
ATP:L-methione S-adenosyltransferase | H2O + ATP + L-Methionine <=> Phosphate + PPi + S-Adenosyl-L-methionine | cytosol | 2.5.1.6 | - | -
S-Adenosyl-L-methionine carboxy-lyase | S-Adenosyl-L-methionine + H+ => CO2 + S-Adenosylmethioninamine | cytosol | 4.1.1.50 | - | -
S-Adenosylmethioninamine:putrescine 3-aminopropyltransferase | Putrescine + S-Adenosylmethioninamine => H+ + 5-Methylthioadenosine + Spermidine | cytosol | 2.5.1.16 | - | -
S-Adenosyl-L-methionine:DNA (cytosine-5-)-methyltransferase | S-Adenosyl-L-methionine + DNA cytosine => S-Adenosyl-homocysteine + H+ + DNA 5-methylcytosine | cytosol | 2.1.1.37 | - | -
L-Methionine methanethiol-lyase (deaminating) | H2O + L-Methionine <=> NH3 + 2-Oxobutyrate + MTTL | cytosol | 4.4.1.11 | - | -
5-Methyltetrahydrofolate:L-homocysteine S-methyltransferase | 5-Methyltetrahydrofolate + Homocysteine => L-Methionine + Tetrahydrofolate | cytosol | 2.1.1.13, 2.1.1.14 | - | -
O-Succinyl-L-homoserine succinate-lyase (adding cysteine) | H2S + O-Succinyl-L-homoserine => Succinate + H+ + Homocysteine | cytosol | 2.5.1.48, 4.2.99.9, 2.5.1.- | - | -
L-Serine hydro-lyase (deaminating) | L-Serine <=> H2O + Dehydroalanine | cytosol | 4.3.1.17 | - | -
Acetyl-CoA:L-homoserine O-acetyltransferase | Acetyl-CoA + L-Homoserine => CoA + O-Acetyl-L-homoserine | cytosol | 2.3.1.31 | - | -
O-Acetyl-L-homoserine acetate-lyase (adding methanethiol) | H2S2O3 + O-Acetyl-L-homoserine + trdrd => Acetate + Sulfite + Homocysteine + trdox | cytosol | 2.5.1.49 | - | -
Succinyl-CoA:L-homoserine O-succinyltransferase | Succinyl-CoA + L-Homoserine => CoA + O-Succinyl-L-homoserine | cytosol | 2.3.1.46 | - | -
O-Succinyl-L-homoserine succinate-lyase (adding cysteine) | H2O + O-Succinyl-L-homoserine => NH3 + Succinate + H+ + 2-Oxobutyrate | cytosol | 2.5.1.48, 4.2.99.9 | - | -